Protein translocation > chloroplast > thylakoid membrane Tat translocation system > dual-targeted component TatA
Spirodela polyrhiza, MapMan bin assignment (MapMan store resource 545)

Identifier: 23.1.6.1
Parent bin: Protein translocation > chloroplast > thylakoid membrane Tat translocation system

Genes assigned to this bin (1):
- spipo9g0009000
